MapMan bin: Phytohormone action > auxin > transport > polar auxin transport > regulatory protein (BIG)
Species: Magnolia biondii
Database: MapMan bin assignment (PLAZA 5.0)
Identifier: 11.2.4.1.3
Parent bin: Phytohormone action > auxin > transport > polar auxin transport

Genes assigned to this bin (1):
- MBI15_g05000_MAGBIO
